Cellular respiration > oxidative phosphorylation > cytochrome c > CCM cytochrome c maturation system (system I) > apocytochrome-heme assembly complex > component CcmH
Allium sativum, MapMan bin assignment (PLAZA 5.0)

Identifier: 2.4.4.2.3.3
Parent bin: Cellular respiration > oxidative phosphorylation > cytochrome c > CCM cytochrome c maturation system (system I) > apocytochrome-heme assembly complex

Genes assigned to this bin (1):
- Asa8G05218
